Organism: Gordonibacter urolithinfaciens. Proteins placed by automatic annotation (unreviewed entries).

Sub-pathway: (S)-dihydroorotate from bicarbonate
Step 1 of 3: carbamoyl-phosphate synthase (glutamine-hydrolyzing) (EC 6.3.5.5); glutaminase (EC 3.5.1.2). Genes: carA (GO738_11945, A0A6N8IJG1)
  hydrogencarbonate + L-glutamine + 2 ATP + H2O = carbamoyl phosphate + L-glutamate + 2 ADP + phosphate + 2 H(+) [RHEA:18633]
  L-glutamine + H2O = L-glutamate + NH4(+) [RHEA:15889]
Step 1 of 3: carbamoyl-phosphate synthase (glutamine-hydrolyzing) (EC 6.3.5.5); carbamoyl-phosphate synthase (ammonia) (EC 6.3.4.16). Genes: carB (GO738_11950, A0A6N8IKZ0)
  hydrogencarbonate + L-glutamine + 2 ATP + H2O = carbamoyl phosphate + L-glutamate + 2 ADP + phosphate + 2 H(+) [RHEA:18633]
  hydrogencarbonate + NH4(+) + 2 ATP = carbamoyl phosphate + 2 ADP + phosphate + 2 H(+) [RHEA:18029]
Step 2 of 3: aspartate carbamoyltransferase (EC 2.1.3.2). Genes: pyrB (GO738_11900, A0A1Y4FZJ6)
  carbamoyl phosphate + L-aspartate = N-carbamoyl-L-aspartate + phosphate + H(+) [RHEA:20013]
Step 3 of 3: dihydroorotase (EC 3.5.2.3). Genes: pyrC (GO738_11905, A0A6N8IJF8)
  (S)-dihydroorotate + H2O = N-carbamoyl-L-aspartate + H(+) [RHEA:24296]

Sub-pathway: UMP from orotate
Step 1 of 2: orotate phosphoribosyltransferase (EC 2.4.2.10). Genes: pyrE (GO738_14445, A0A6N8IMJ2)
  orotidine 5'-phosphate + diphosphate = orotate + 5-phospho-alpha-D-ribose 1-diphosphate [RHEA:10380]
Step 2 of 2: orotidine-5'-phosphate decarboxylase (EC 4.1.1.23). Genes: pyrF (GO738_12015, A0A6N8IMF7)
  orotidine 5'-phosphate + H(+) = UMP + CO2 [RHEA:11596]

Not placed at a step:
Member. Genes: pyrD (GO738_12010, A0A6N8IK03)
  (S)-dihydroorotate + A = orotate + AH2 [RHEA:18073]

Pathway: UMP biosynthesis via de novo pathway (pyrimidine metabolism) in Gordonibacter urolithinfaciens.
